# Protein biosynthesis > ribosome biogenesis > large ribosomal subunit (LSU) > LSU processome > pre-60S ribosomal subunit nuclear assembly > PES-BOP1-WDR12 (PeBoW) complex > component WDR12

Organism: Triticum turgidum
Source: MapMan bin assignment (PLAZA 5.0)

Genes assigned to this bin (2):
- TRITD2Av1G060380
- TRITD2Bv1G070950

Identifier: 17.1.2.2.1.10.3
Parent bin: Protein biosynthesis > ribosome biogenesis > large ribosomal subunit (LSU) > LSU processome > pre-60S ribosomal subunit nuclear assembly > PES-BOP1-WDR12 (PeBoW) complex
